# CNTN3
Organism: Sus scrofa

Receptors in cell-cell communication lists:
APP (Amyloid-beta precursor protein): listed by ConnectomeDB2025; inferred from the human pair; PMID 31318883
PTPRG: listed by ConnectomeDB2025; inferred from the human pair; PMID 20133774